EMBL GEMs Cytophaga hutchinsonii ATCC 33406: Oxidative Phosphorylation
Organism: Cytophaga hutchinsonii ATCC 33406
17 reactions and 18 genes.
The model file names no subsystems; reactions are grouped by the subsystem or pathway that their identifiers have in BiGG, VMH, KEGG or MetaCyc, so a group may be only a fragment of its pathway.

reaction | equation | compartment | EC | gene rule | PMID
CA2abc: Calcium transport via ABC system | ATP [cytosol] + H2O [cytosol] + Calcium [extracellular space] => ADP [cytosol] + Calcium [cytosol] + H+ [cytosol] + Phosphate [cytosol] | several | 3.6.3.8 | WP_011584801.1 | -
G3PD5: Glycerol-3-phosphate dehydrogenase (ubiquinone-8) | Glycerol 3-phosphate + Ubiquinone-8 => Dihydroxyacetone phosphate + Ubiquinol-8 | cytosol | - | WP_011584396.1 | -
G3PD6: Glycerol-3-phosphate dehydrogenase (menaquinone-8) | Glycerol 3-phosphate + Menaquinone 8 => Dihydroxyacetone phosphate + Menaquinol 8 | cytosol | - | WP_011584396.1 | -
GLCDpp: Glucose dehydrogenase (ubiquinone-8 as acceptor) (periplasm) | Ubiquinone-8 [cytosol] + D-Glucose [periplasm] + H2O [periplasm] => Ubiquinol-8 [cytosol] + D-Gluconate [periplasm] + H+ [periplasm] | several | - | WP_011584609.1 or WP_011585692.1 | -
L_LACD2: L-Lactate dehydrogenase (ubiquinone) | L-Lactate + Ubiquinone-8 => Pyruvate + Ubiquinol-8 | cytosol | 1.1.2.3 | WP_011584017.1 and WP_011584411.1 and WP_011584823.1 | -
POX: Pyruvate oxidase | H2O + Pyruvate + Ubiquinone-8 => Acetate + CO2 + Ubiquinol-8 | cytosol | - | WP_011585629.1 | -
L_LACD3: L-Lactate dehydrogenase (menaquinone) | L-Lactate + Menaquinone 8 => Menaquinol 8 + Pyruvate | cytosol | 1.1.2.3 | WP_011584017.1 and WP_011584411.1 and WP_011584823.1 | -
NADH10: NADH dehydrogenase (menaquinone-8 & 0 protons) | H+ + Menaquinone 8 + NADH => Menaquinol 8 + NAD+ | cytosol | - | WP_011583658.1 | -
NADH5: NADH dehydrogenase (ubiquinone-8 ) | H+ + NADH + Ubiquinone-8 => NAD+ + Ubiquinol-8 | cytosol | - | WP_011583658.1 or WP_011585976.1 | -
NADPHQR2: NADPH Quinone Reductase (Ubiquinone-8) | H+ + NADPH + Ubiquinone-8 => NADP+ + Ubiquinol-8 | cytosol | - | WP_011586419.1 | -
NADPHQR3: NADPH Quinone Reductase (Menaquinone-8) | H+ + Menaquinone 8 + NADPH => Menaquinol 8 + NADP+ | cytosol | - | WP_011586419.1 | -
NTRIR2x: Nitrite Reductase (NADH) | 5 H+ + 3 NADH + Nitrite => 2 H2O + 3 NAD+ + Ammonium | cytosol | 1.7.1.4 | WP_011584718.1 and WP_011584719.1 | -
TRDR: Thioredoxin reductase (NADPH) | H+ + NADPH + Oxidized thioredoxin => NADP+ + Reduced thioredoxin | cytosol | 1.8.1.9 | WP_011585162.1 or WP_011585272.1 or WP_011585935.1 or WP_041932477.1 or (WP_011583503.1 and WP_011585162.1) or (WP_011585162.1 and WP_011585272.1) or (WP_011585162.1 and WP_041932477.1) | -
DMSOR2e: Dimethyl sulfoxide reductase (Demethylmenaquinol 8) | 2-Demethylmenaquinol 8 [cytosol] + Dimethyl sulfoxide [extracellular space] => 2-Demethylmenaquinone 8 [cytosol] + Dimethyl sulfide [extracellular space] + H2O [extracellular space] | several | - | - | -
G3PD7: Glycerol-3-phosphate dehydrogenase (demethylmenaquinone-8) | 2-Demethylmenaquinone 8 + Glycerol 3-phosphate => 2-Demethylmenaquinol 8 + Dihydroxyacetone phosphate | cytosol | 1.1.99.5 | WP_011584396.1 | -
NADH9: NADH dehydrogenase (demethylmenaquinone-8 & 0 protons) | 2-Demethylmenaquinone 8 + H+ + NADH => 2-Demethylmenaquinol 8 + NAD+ | cytosol | - | WP_011583658.1 | -
NADPHQR4: NADPH Quinone Reductase (2-Demethylmenaquinone-8) | 2-Demethylmenaquinone 8 + H+ + NADPH => 2-Demethylmenaquinol 8 + NADP+ | cytosol | - | WP_011586419.1 | -